A KEGG organism pathway
Organism: Pan troglodytes (chimpanzee) (Eukaryotes > Animals > Mammals > Primates)
Projected from a reference pathway through KEGG orthologs, so not all of it need apply to this organism.

## Reaction sequence 1
Step 1: L-Tyrosine => 3-(4-Hydroxyphenyl)pyruvate. L-Tyrosine + 2-Oxoglutarate <=> 3-(4-Hydroxyphenyl)pyruvate + L-Glutamate (R00734, EC 2.6.1.1, 2.6.1.5). Catalysed by tyrosine aminotransferase: TAT (454227); aspartate aminotransferase, cytoplasmic: GOT1 (450664), GOT1L1 (747942); aspartate aminotransferase, mitochondrial: GOT2 (467989). Alternatively: L-Tyrosine + H2O + Oxygen <=> 3-(4-Hydroxyphenyl)pyruvate + Ammonia + Hydrogen peroxide (R00729, EC 1.4.3.2). Catalysed by L-amino-acid oxidase: IL4I1 (456223).
Step 2: 3-(4-Hydroxyphenyl)pyruvate => Homogentisate. 3-(4-Hydroxyphenyl)pyruvate + Oxygen <=> Homogentisate + CO2 (R02521, EC 1.13.11.27). Catalysed by 4-hydroxyphenylpyruvate dioxygenase: HPD (473296).
Step 3: Homogentisate => 4-Maleylacetoacetate. Homogentisate + Oxygen <=> 4-Maleylacetoacetate (R02519, EC 1.13.11.5). Catalysed by homogentisate 1,2-dioxygenase: HGD (460613).
Step 4: 4-Maleylacetoacetate <=> 4-Fumarylacetoacetate (R03181, EC 5.2.1.2). Catalysed by maleylacetoacetate isomerase: GSTZ1 (453068).
Step 5: 4-Fumarylacetoacetate => Acetoacetate + Fumarate. Acetoacetate + Fumarate <=> 4-Fumarylacetoacetate + H2O (R01364, EC 3.7.1.2). Catalysed by fumarylacetoacetase: FAH (467738).

## Reaction sequence 2
Step 1: L-Tyrosine => 3,4-Dihydroxy-L-phenylalanine. L-Tyrosine + Oxygen <=> 3,4-Dihydroxy-L-phenylalanine + H2O (R00731, EC 1.14.18.1). Catalysed by tyrosinase: TYR (451473). Alternatively: Tetrahydrobiopterin + L-Tyrosine + Oxygen <=> 3,4-Dihydroxy-L-phenylalanine + Dihydrobiopterin + H2O (R01815, EC 1.14.16.2). Catalysed by tyrosine 3-monooxygenase: TH (450955).
Step 2: 3,4-Dihydroxy-L-phenylalanine => Dopamine. 3,4-Dihydroxy-L-phenylalanine <=> Dopamine + CO2 (R02080, EC 4.1.1.28). Catalysed by aromatic-L-amino-acid/L-tryptophan decarboxylase: DDC (463409).
Step 3: Dopamine => L-Noradrenaline. Dopamine + 2 Ascorbate + Oxygen <=> L-Noradrenaline + 2 Monodehydroascorbate + H2O (R02535, EC 1.14.17.1). Catalysed by dopamine beta-monooxygenase: DBH (464827).
Step 4: L-Noradrenaline => L-Adrenaline. S-Adenosyl-L-methionine + L-Noradrenaline <=> S-Adenosyl-L-homocysteine + L-Adrenaline (R02533, EC 2.1.1.28). Catalysed by phenylethanolamine N-methyltransferase: PNMT (454634).

## Reaction sequence 3
Step 1: L-Tyrosine => 3-Iodo-L-tyrosine. Hydroiodic acid + 3-Iodo-L-tyrosine <=> Iodine + L-Tyrosine (R03539, EC 1.11.1.8). Catalysed by thyroid peroxidase: TPO (112208205).
Step 2: 3-Iodo-L-tyrosine => 3,5-Diiodo-L-tyrosine. Hydroiodic acid + 3,5-Diiodo-L-tyrosine <=> 3-Iodo-L-tyrosine + Iodine (R03973, EC 1.11.1.8). Catalysed by thyroid peroxidase: TPO.
Step 3: 3,5-Diiodo-L-tyrosine => Triiodothyronine. 3-Iodo-L-tyrosine + 3,5-Diiodo-L-tyrosine + Hydrogen peroxide <=> Triiodothyronine + Dehydroalanine + 2 H2O (R03953, EC 1.11.1.8). Catalysed by thyroid peroxidase: TPO.
Step 4: From the product of step 2: 3,5-Diiodo-L-tyrosine => Thyroxine. 2 3,5-Diiodo-L-tyrosine + Hydrogen peroxide <=> Thyroxine + Dehydroalanine + 2 H2O (R03208, EC 1.11.1.8). Catalysed by thyroid peroxidase: TPO.

## Further reactions
* 3,4-Dihydroxyphenylacetaldehyde => 3,4-Dihydroxyphenylacetate. 3,4-Dihydroxyphenylacetaldehyde + NAD+ + H2O <=> 3,4-Dihydroxyphenylacetate + NADH + H+ (R03300, EC 1.2.1.5). Catalysed by aldehyde dehydrogenase (NAD(P)+): ALDH3B2 (466685), ALDH3A1 (468186), ALDH3B1 (747335).
* 3,4-Dihydroxyphenylacetate => Homovanillate. S-Adenosyl-L-methionine + 3,4-Dihydroxyphenylacetate <=> S-Adenosyl-L-homocysteine + Homovanillate (R03304, EC 2.1.1.6). Catalysed by catechol O-methyltransferase: COMT (458655).
* 3,4-Dihydroxyphenylacetaldehyde => 3,4-Dihydroxyphenylacetate. 3,4-Dihydroxyphenylacetaldehyde + NADP+ + H2O <=> 3,4-Dihydroxyphenylacetate + NADPH + H+ (R03302, EC 1.2.1.5). Catalysed by aldehyde dehydrogenase (NAD(P)+): ALDH3B2, ALDH3A1, ALDH3B1.
* L-Dopachrome <=> 5,6-Dihydroxyindole-2-carboxylate (R03673, EC 5.3.3.12). Catalysed by dopachrome tautomerase: DCT (452622).
* 5,6-Dihydroxyindole-2-carboxylate => 5,6-Indolequinone-2-carboxylic acid. 2 5,6-Dihydroxyindole-2-carboxylate + Oxygen <=> 2 5,6-Indolequinone-2-carboxylic acid + 2 H2O (R08965, EC 1.14.18.-). Catalysed by tyrosinase-related protein 1: TYRP1 (464994).
* 5,6-Dihydroxyindole => Indole-5,6-quinone. 2 5,6-Dihydroxyindole + Oxygen <=> 2 Indole-5,6-quinone + 2 H2O (R04884, EC 1.14.18.1). Catalysed by tyrosinase: TYR.
* L-Tyrosine => Tyramine. L-Tyrosine <=> Tyramine + CO2 (R00736, EC 4.1.1.28). Catalysed by aromatic-L-amino-acid/L-tryptophan decarboxylase: DDC.
* Tyramine => 4-Hydroxyphenylacetaldehyde. Tyramine + H2O + Oxygen <=> 4-Hydroxyphenylacetaldehyde + Ammonia + Hydrogen peroxide (R02382, EC 1.4.3.21, 1.4.3.4). Catalysed by monoamine oxidase: MAOB (465588), MAOA (743285); primary-amine oxidase: AOC3 (454702), 107969159, AOC2 (107969160).
* 4-Hydroxyphenylacetaldehyde <=> 4-Hydroxyphenylacetate. 4-Hydroxyphenylacetaldehyde + NAD+ + H2O <=> 4-Hydroxyphenylacetate + NADH + H+ (R02695, EC 1.2.1.5). Catalysed by aldehyde dehydrogenase (NAD(P)+): ALDH3B2, ALDH3A1, ALDH3B1.
* 3-Fumarylpyruvate => Pyruvate + Fumarate. 3-Fumarylpyruvate + H2O <=> Fumarate + Pyruvate (R01085, EC 3.7.1.5). Catalysed by acylpyruvate hydrolase: 741017, FAHD1 (112204129).
* Gentisate aldehyde => 2,5-Dihydroxybenzoate. 2,5-Dihydroxybenzoate + Hydrogen peroxide <=> Gentisate aldehyde + Oxygen + H2O (R02657, EC 1.2.3.1). Catalysed by aldehyde oxidase: AOX1 (459863), 747025.
* 4-Hydroxyphenylacetaldehyde <=> 4-Hydroxyphenylacetate. 4-Hydroxyphenylacetaldehyde + NADP+ + H2O <=> 4-Hydroxyphenylacetate + NADPH + H+ (R02697, EC 1.2.1.5). Catalysed by aldehyde dehydrogenase (NAD(P)+): ALDH3B2, ALDH3A1, ALDH3B1.
* L-Tyrosine => Dopaquinone. 3,4-Dihydroxy-L-phenylalanine + L-Tyrosine + Oxygen <=> Dopaquinone + 3,4-Dihydroxy-L-phenylalanine + H2O (R02078, EC 1.14.18.1). Catalysed by tyrosinase: TYR.
* 3-(4-Hydroxyphenyl)pyruvate <=> 2-Hydroxy-3-(4-hydroxyphenyl)propenoate (R03342, EC 5.3.2.1). Catalysed by phenylpyruvate tautomerase: MIF (748716).
* Dopamine => 3,4-Dihydroxyphenylacetaldehyde. Dopamine + H2O + Oxygen <=> 3,4-Dihydroxyphenylacetaldehyde + Ammonia + Hydrogen peroxide (R04300, EC 1.4.3.21, 1.4.3.4). Catalysed by monoamine oxidase: MAOB, MAOA; primary-amine oxidase: AOC3, 107969159, AOC2.
* Dopamine => 3-Methoxytyramine. S-Adenosyl-L-methionine + Dopamine <=> S-Adenosyl-L-homocysteine + 3-Methoxytyramine (R04301, EC 2.1.1.6). Catalysed by catechol O-methyltransferase: COMT.
* 3-Methoxytyramine => 3-Methoxy-4-hydroxyphenylacetaldehyde. 3-Methoxytyramine + H2O + Oxygen <=> 3-Methoxy-4-hydroxyphenylacetaldehyde + Hydrogen peroxide + Ammonia (R04890, EC 1.4.3.4). Catalysed by monoamine oxidase: MAOB, MAOA.
* 3-Methoxy-4-hydroxyphenylacetaldehyde => Homovanillate. 3-Methoxy-4-hydroxyphenylacetaldehyde + NAD+ + H2O <=> Homovanillate + NADH + H+ (R04888, EC 1.2.1.5). Catalysed by aldehyde dehydrogenase (NAD(P)+): ALDH3B2, ALDH3A1, ALDH3B1.
* 3-Methoxy-4-hydroxyphenylacetaldehyde => Homovanillate. 3-Methoxy-4-hydroxyphenylacetaldehyde + NADP+ + H2O <=> Homovanillate + NADPH + H+ (R04889, EC 1.2.1.5). Catalysed by aldehyde dehydrogenase (NAD(P)+): ALDH3B2, ALDH3A1, ALDH3B1.
* L-Noradrenaline => 3,4-Dihydroxymandelaldehyde. L-Noradrenaline + H2O + Oxygen <=> 3,4-Dihydroxymandelaldehyde + Ammonia + Hydrogen peroxide (R02532, EC 1.4.3.4). Catalysed by monoamine oxidase: MAOB, MAOA.
* 3,4-Dihydroxymandelaldehyde <=> 3,4-Dihydroxymandelate. 3,4-Dihydroxymandelaldehyde + NAD+ + H2O <=> 3,4-Dihydroxymandelate + NADH + H+ (R04882, EC 1.2.1.5). Catalysed by aldehyde dehydrogenase (NAD(P)+): ALDH3B2, ALDH3A1, ALDH3B1.
* 3,4-Dihydroxymandelate <=> 3-Methoxy-4-hydroxymandelate. S-Adenosyl-L-methionine + 3,4-Dihydroxymandelate <=> S-Adenosyl-L-homocysteine + 3-Methoxy-4-hydroxymandelate (R04887, EC 2.1.1.6). Catalysed by catechol O-methyltransferase: COMT.
* 3,4-Dihydroxymandelaldehyde <=> 3,4-Dihydroxymandelate. 3,4-Dihydroxymandelaldehyde + NADP+ + H2O <=> 3,4-Dihydroxymandelate + NADPH + H+ (R04883, EC 1.2.1.5). Catalysed by aldehyde dehydrogenase (NAD(P)+): ALDH3B2, ALDH3A1, ALDH3B1.
* L-Noradrenaline => L-Normetanephrine. S-Adenosyl-L-methionine + L-Noradrenaline <=> S-Adenosyl-L-homocysteine + L-Normetanephrine (R02534, EC 2.1.1.6). Catalysed by catechol O-methyltransferase: COMT.
* L-Normetanephrine => 3-Methoxy-4-hydroxyphenylglycolaldehyde. L-Normetanephrine + H2O + Oxygen <=> 3-Methoxy-4-hydroxyphenylglycolaldehyde + Ammonia + Hydrogen peroxide (R04893, EC 1.4.3.4). Catalysed by monoamine oxidase: MAOB, MAOA.
* 3-Methoxy-4-hydroxyphenylglycolaldehyde => 3-Methoxy-4-hydroxymandelate. 3-Methoxy-4-hydroxyphenylglycolaldehyde + NAD+ + H2O <=> 3-Methoxy-4-hydroxymandelate + NADH + H+ (R04891, EC 1.2.1.5). Catalysed by aldehyde dehydrogenase (NAD(P)+): ALDH3B2, ALDH3A1, ALDH3B1.
* 3-Methoxy-4-hydroxyphenylglycolaldehyde => 3-Methoxy-4-hydroxymandelate. 3-Methoxy-4-hydroxyphenylglycolaldehyde + NADP+ + H2O <=> 3-Methoxy-4-hydroxymandelate + NADPH + H+ (R04892, EC 1.2.1.5). Catalysed by aldehyde dehydrogenase (NAD(P)+): ALDH3B2, ALDH3A1, ALDH3B1.
* L-Adrenaline => 3,4-Dihydroxymandelaldehyde. L-Adrenaline + H2O + Oxygen <=> 3,4-Dihydroxymandelaldehyde + Methylamine + Hydrogen peroxide (R02919, EC 1.4.3.4). Catalysed by monoamine oxidase: MAOB, MAOA.
* L-Adrenaline => L-Metanephrine. S-Adenosyl-L-methionine + L-Adrenaline <=> S-Adenosyl-L-homocysteine + L-Metanephrine (R02920, EC 2.1.1.6). Catalysed by catechol O-methyltransferase: COMT.
* L-Metanephrine => 3-Methoxy-4-hydroxyphenylglycolaldehyde. L-Metanephrine + H2O + Oxygen <=> 3-Methoxy-4-hydroxyphenylglycolaldehyde + Hydrogen peroxide + Methylamine (R04894, EC 1.4.3.4). Catalysed by monoamine oxidase: MAOB, MAOA.
* 3,4-Dihydroxyphenylethyleneglycol <=> 3,4-Dihydroxymandelaldehyde. 3,4-Dihydroxyphenylethyleneglycol + NAD+ <=> 3,4-Dihydroxymandelaldehyde + NADH + H+ (R04880, EC 1.1.1.1). Catalysed by S-(hydroxymethyl)glutathione dehydrogenase / alcohol dehydrogenase: ADH5 (743928); alcohol dehydrogenase 1/7: ADH1A (744064), ADH1B (461396), ADH1C (744176), ADH7 (471257); alcohol dehydrogenase 6: ADH6 (461395); alcohol dehydrogenase 4: ADH4 (461394).
* 3,4-Dihydroxyphenylethyleneglycol => 3-Methoxy-4-hydroxyphenylethyleneglycol. S-Adenosyl-L-methionine + 3,4-Dihydroxyphenylethyleneglycol <=> S-Adenosyl-L-homocysteine + 3-Methoxy-4-hydroxyphenylethyleneglycol (R04881, EC 2.1.1.6). Catalysed by catechol O-methyltransferase: COMT.

Name of this pathway: Tyrosine metabolism - Pan troglodytes (chimpanzee)
KEGG pathway ptr00350
Class: Metabolism > Amino acid metabolism

## Modules complete in this genome
* Thyroid hormone biosynthesis, tyrosine => triiodothyronine/thyroxine (M00043)
* Catecholamine biosynthesis, tyrosine => dopamine => noradrenaline => adrenaline (M00042)
* Tyrosine degradation, tyrosine => homogentisate (M00044)
